Organism: Selaginella moellendorffii
Source: MapMan bin assignment (PLAZA 5.0)

Genes assigned to this bin (1):
- SMO367G0962

MapMan bin: Cellular respiration > oxidative phosphorylation > cytochrome c oxidase complex > core components > component COX5c
Identifier: 2.4.5.1.5
Parent bin: Cellular respiration > oxidative phosphorylation > cytochrome c oxidase complex > core components
